# Protein processing in endoplasmic reticulum - Nonlabens marinus
KEGG pathway nmf04141
Organism: Nonlabens marinus (Prokaryotes > Bacteria > Bacteroidota > Nonlabens)
The steps and any description are KEGG's general ones. This genome's genes are matched to them by orthology.
Only part of this genome's gene assignments is listed here.
Class: Genetic Information Processing > Folding, sorting and degradation

Genes:
  NMS_1940: molecular chaperone HtpG [K04079]
  NMS_2548: HSP20 family protein [K13993]
